One subsystem of Glutamicibacter_sp__S1_bc1__testmultiplegenomes_RAST_fbamodel_SEED_model (TheMEMOLab/SalmonMicrobialGenomeAtlas_SMGA), a genome-scale metabolic model of Glutamicibacter sp.: 3 reactions and 3 genes.
The model file names no subsystems; reactions are grouped by the subsystem or pathway that their identifiers have in BiGG, VMH, KEGG or MetaCyc, so a group may be only a fragment of its pathway.

reaction | equation | compartment | EC | gene rule | PMID
1,4-dihydroxy-2-naphthoate octaprenyltransferase | 1-4-Dihydroxy-2-naphthoate + Farnesylfarnesylgeraniol → CO2 + PPi + 2-Demethylmenaquinol 8 | cytosol_0 | 2.5.1.74 | Glutamicibacter_sp._S1_bc1__testmultiplegenomes.RAST.CDS.890 | -
S-adenosylmethione:2-demthylmenaquinole methyltransferase (menaquinone 8) | S-Adenosyl-L-methionine + 2-Demethylmenaquinol 8 ⇌ S-Adenosyl-homocysteine + H+ + Menaquinol 8 | cytosol_0 | 2.1.1.163 | Glutamicibacter_sp._S1_bc1__testmultiplegenomes.RAST.CDS.2114 | -
GTP 7,8-8,9-dihydrolase | H2O + GTP → Formate + H+ + 7,8-Dihydroneopterin 3'-triphosphate | cytosol_0 | 3.5.4.16 | Glutamicibacter_sp._S1_bc1__testmultiplegenomes.RAST.CDS.2065 | -

Subsystem: superpathway of chorismate metabolism